Organism: Dioscorea dumetorum
Source: MapMan bin assignment (PLAZA 5.0)

Genes assigned to this bin (3):
- DDU606G0006
- DDU049G0034
- DDU806G0011

MapMan bin: Lipid metabolism > sphingolipid biosynthesis > serine C-palmitoyltransferase complex > catalytic subunit LCB2
Identifier: 5.4.1.2
Parent bin: Lipid metabolism > sphingolipid biosynthesis > serine C-palmitoyltransferase complex
